Clusters of the STRING functional association network
Organism: Intestinimonas butyriciproducens

Mixed, incl. DNA condensation, and dUTP catabolic process: ALP92798.1, ALP92799.1, ALP92800.1, ALP92801.1, ALP92802.1
Amidohydrolase 3, and Crp-type HTH domain: ALP92791.1, ALP92793.1, ALP92794.1, ALP92795.1, ALP94028.1, ALP94029.1
Mixed, incl. HTH domain, and Response to starvation: ALP92962.1, ALP92963.1, ALP92964.1, ALP92965.1, ALP92966.1
Mixed, incl. S-layer homology domain, and MacB, ATP-binding domain: ALP92599.1, ALP92627.1, ALP92842.1, ALP92909.1, ALP92948.1, ALP92983.1, ALP92984.1, ALP93032.1, ALP93033.1, ALP93034.1, ALP93035.1, ALP93046.1, ALP93089.1, ALP93154.1, ALP93203.1, ALP93204.1, ALP93205.1, ALP93207.1, ALP93215.1, ALP93216.1, ALP93217.1, ALP93218.1, ALP93251.1, ALP93309.1, ALP93436.1, ALP93465.1, ALP93717.1, ALP93746.1, ALP93831.1, ALP94292.1, ALP94293.1, ALP94423.1, ALP94424.1, ALP94425.1, ALP94448.1, ALP94503.1, ALP94536.1, ALP94537.1, ALP94538.1, ALP94539.1, ALP95067.1, ALP95068.1, ALP95098.1, ALP95397.1, ALP95399.1, ALP95401.1, ALP95402.1, ALP95404.1, ALP95461.1, ALP95508.1, ALP95528.1, ALP95529.1, ALP95530.1, ALP95531.1, ALP95532.1, ALP95533.1, ALP95751.1
S-layer homology domain, and Copper amine oxidase-like, N-terminal: ALP92599.1, ALP92627.1, ALP92842.1, ALP92909.1, ALP92948.1, ALP92983.1, ALP92984.1, ALP93046.1, ALP93089.1, ALP93154.1, ALP93207.1, ALP93251.1, ALP93309.1, ALP93436.1, ALP93465.1, ALP93717.1, ALP93746.1, ALP93831.1, ALP94292.1, ALP94293.1, ALP94423.1, ALP94424.1, ALP94425.1, ALP94448.1, ALP94503.1, ALP95098.1, ALP95397.1, ALP95399.1, ALP95401.1, ALP95402.1, ALP95404.1, ALP95461.1, ALP95508.1, ALP95751.1
S-layer homology domain, and O-Antigen ligase: ALP92599.1, ALP92627.1, ALP92842.1, ALP92909.1, ALP92948.1, ALP92983.1, ALP92984.1, ALP93089.1, ALP93154.1, ALP93309.1, ALP93436.1, ALP93465.1, ALP93717.1, ALP93746.1, ALP93831.1, ALP94292.1, ALP94293.1, ALP94448.1, ALP94503.1, ALP95098.1, ALP95397.1, ALP95399.1, ALP95401.1, ALP95402.1, ALP95404.1, ALP95461.1, ALP95508.1, ALP95751.1
S-layer homology domain, and O-Antigen ligase: ALP92599.1, ALP92627.1, ALP92842.1, ALP92909.1, ALP92948.1, ALP93089.1, ALP93154.1, ALP93309.1, ALP93436.1, ALP93465.1, ALP93717.1, ALP93746.1, ALP93831.1, ALP94292.1, ALP94293.1, ALP94448.1, ALP94503.1, ALP95098.1, ALP95397.1, ALP95404.1, ALP95461.1, ALP95508.1, ALP95751.1
S-layer homology domain: ALP92599.1, ALP92842.1, ALP92909.1, ALP93154.1, ALP93436.1, ALP93746.1, ALP93831.1, ALP94292.1, ALP94293.1, ALP95098.1, ALP95397.1, ALP95404.1, ALP95508.1
S-layer homology domain: ALP92842.1, ALP92909.1, ALP93154.1, ALP93436.1, ALP94292.1, ALP94293.1, ALP95397.1, ALP95404.1
Mixed, incl. Bacterial repeat domain, and Von Willebrand factor (vWF) type A domain: ALP92599.1, ALP93746.1, ALP93831.1, ALP95098.1, ALP95508.1
Mixed, incl. Chitinase II, and O-Antigen ligase: ALP93309.1, ALP93717.1, ALP94448.1, ALP94503.1, ALP95461.1, ALP95751.1
Mixed, incl. LytR_cpsA_psr family, and Glycosyl transferase family 4: ALP93207.1, ALP93251.1, ALP94423.1, ALP94424.1, ALP94425.1
Mixed, incl. MacB, ATP-binding domain, and FtsX-like permease family: ALP93032.1, ALP93033.1, ALP93034.1, ALP93035.1, ALP93215.1, ALP93216.1, ALP93217.1, ALP93218.1, ALP94536.1, ALP94537.1, ALP94538.1, ALP94539.1, ALP95067.1, ALP95068.1, ALP95528.1, ALP95529.1, ALP95530.1, ALP95531.1, ALP95532.1, ALP95533.1
Mixed, incl. MacB, ATP-binding domain, and FtsX-like permease family: ALP93032.1, ALP93033.1, ALP93034.1, ALP93035.1, ALP93215.1, ALP93216.1, ALP93217.1, ALP93218.1, ALP94536.1, ALP94537.1, ALP94538.1, ALP94539.1, ALP95067.1, ALP95068.1
Mixed, incl. MacB-like periplasmic core domain, and Protein ubiquitination: ALP93032.1, ALP93033.1, ALP93034.1, ALP93035.1, ALP94536.1, ALP94537.1, ALP94538.1, ALP94539.1
Mixed, incl. HTH-like domain, and RND efflux pump, membrane fusion protein: ALP95528.1, ALP95529.1, ALP95530.1, ALP95531.1, ALP95532.1, ALP95533.1
Mostly uncharacterized, incl. PPIC-type PPIASE domain, and Alpha/beta hydrolase fold: ALP92421.1, ALP92957.1, ALP93364.1, ALP93447.1, ALP93816.1, ALP94023.1, ALP94374.1, ALP94442.1, ALP94464.1, ALP94465.1, ALP94480.1, ALP94486.1, ALP94759.1, ALP94760.1, ALP95007.1, ALP95144.1
Mostly uncharacterized, incl. PPIC-type PPIASE domain, and Alpha/beta hydrolase fold: ALP93364.1, ALP93447.1, ALP93816.1, ALP94023.1, ALP94374.1, ALP94442.1, ALP94464.1, ALP94465.1, ALP94480.1, ALP94486.1, ALP95007.1
Mixed, incl. PPIC-type PPIASE domain, and Bacterial Ig-like domain 2: ALP93447.1, ALP94023.1, ALP94374.1, ALP94442.1, ALP94486.1, ALP95007.1
Mixed, incl. L-serine biosynthetic process, and Response of Mtb to phagocytosis: ALP92421.1, ALP92957.1, ALP94759.1, ALP94760.1, ALP95144.1
Mixed, incl. DUS-like, FMN-binding domain, and Sigma-70, region 4: ALP92979.1, ALP92980.1, ALP92981.1, ALP92982.1, ALP93677.1
Metallo-dependent phosphatase-like, and P-loop containing nucleoside triphosphate hydrolase: ALP92762.1, ALP92763.1, ALP92765.1, ALP92767.1, ALP92768.1
Mixed, incl. YspA SLOG family, and mRNA catabolic process: ALP94445.1, ALP95717.1, ALP95718.1, ALP95719.1, ALP95720.1
Mixed, incl. Sulfite exporter TauE/SafE, and Primosome complex: ALP92611.1, ALP92612.1, ALP92613.1, ALP92614.1, ALP92618.1, ALP92621.1, ALP92862.1, ALP92944.1, ALP93576.1, ALP93828.1, ALP93829.1, ALP94159.1, ALP94487.1, ALP94488.1, ALP94489.1
Mixed, incl. Primosome complex, and Peptidase U32: ALP92611.1, ALP92612.1, ALP92613.1, ALP92614.1, ALP92618.1, ALP92621.1, ALP92862.1, ALP92944.1
Mixed, incl. Sulfite exporter TauE/SafE, and ThiF family: ALP93576.1, ALP93828.1, ALP93829.1, ALP94159.1, ALP94487.1, ALP94488.1, ALP94489.1
Cell differentiation, and Serine-type exopeptidase activity: gpr, ALP92593.1, ALP92726.1, ALP92727.1, ALP92743.1, ALP92750.1, ALP92813.1, ALP92978.1, ALP93296.1, ALP93297.1, ALP93391.1, ALP93397.1, ALP93398.1, ALP93556.1, spoIIAB, ALP93558.1, ALP93565.1, ALP93830.1, ALP93864.1, ALP93924.1, ALP93925.1, ALP93927.1, ALP93931.1, ALP93992.1, ALP93993.1, ALP94024.1, ALP94036.1, ALP94045.1, ALP94090.1, ALP94091.1, ALP94092.1, ALP94093.1, ALP94094.1, ALP94095.1, ALP94096.1, ALP94097.1, ALP94121.1, ALP94375.1, ALP94376.1, ALP94429.1, ALP94484.1, ALP94524.1, ALP94832.1, ALP94833.1, ALP94834.1, ALP94892.1, ALP94976.1, ALP94978.1, ALP94986.1, ALP94996.1, ALP94997.1, ALP94998.1, ALP95267.1, ALP95324.1, ALP95471.1, ALP95694.1, ALP95695.1, ALP95696.1
Cell differentiation, and Serine-type exopeptidase activity: gpr, ALP92593.1, ALP92743.1, ALP92750.1, ALP92813.1, ALP92978.1, ALP93296.1, ALP93297.1, ALP93391.1, ALP93397.1, ALP93398.1, ALP93556.1, spoIIAB, ALP93558.1, ALP93924.1, ALP93925.1, ALP93927.1, ALP93931.1, ALP93992.1, ALP93993.1, ALP94024.1, ALP94045.1, ALP94090.1, ALP94091.1, ALP94092.1, ALP94093.1, ALP94094.1, ALP94095.1, ALP94096.1, ALP94097.1, ALP94121.1, ALP94375.1, ALP94376.1, ALP94484.1, ALP94524.1, ALP94832.1, ALP94833.1, ALP94834.1, ALP94892.1, ALP94976.1, ALP94978.1, ALP94986.1, ALP94996.1, ALP94997.1, ALP94998.1, ALP95324.1, ALP95471.1, ALP95694.1, ALP95695.1, ALP95696.1
Cell differentiation: gpr, ALP92593.1, ALP92743.1, ALP92750.1, ALP92813.1, ALP92978.1, ALP93296.1, ALP93297.1, ALP93391.1, ALP93397.1, ALP93398.1, ALP93556.1, spoIIAB, ALP93558.1, ALP93924.1, ALP93925.1, ALP93927.1, ALP93931.1, ALP93992.1, ALP94024.1, ALP94045.1, ALP94090.1, ALP94091.1, ALP94092.1, ALP94093.1, ALP94094.1, ALP94095.1, ALP94096.1, ALP94097.1, ALP94121.1, ALP94375.1, ALP94376.1, ALP94524.1, ALP94832.1, ALP94833.1, ALP94834.1, ALP94892.1, ALP94976.1, ALP94978.1, ALP95471.1, ALP95694.1, ALP95695.1, ALP95696.1
Sporulation: gpr, ALP92593.1, ALP92743.1, ALP92750.1, ALP92813.1, ALP92978.1, ALP93296.1, ALP93297.1, ALP93391.1, ALP93397.1, ALP93398.1, ALP93556.1, spoIIAB, ALP93558.1, ALP93924.1, ALP93925.1, ALP93927.1, ALP93931.1, ALP93992.1, ALP94024.1, ALP94045.1, ALP94090.1, ALP94091.1, ALP94092.1, ALP94093.1, ALP94094.1, ALP94095.1, ALP94096.1, ALP94097.1, ALP94375.1, ALP94376.1, ALP94524.1, ALP94892.1, ALP94976.1, ALP94978.1, ALP95471.1
Sporulation, and Sigma-70 region 3: gpr, ALP92593.1, ALP92743.1, ALP92750.1, ALP92813.1, ALP92978.1, ALP93296.1, ALP93297.1, ALP93391.1, ALP93397.1, ALP93398.1, ALP93556.1, spoIIAB, ALP93558.1, ALP93924.1, ALP93925.1, ALP93927.1, ALP93931.1, ALP94024.1, ALP94375.1, ALP94376.1, ALP94524.1, ALP94892.1, ALP94976.1, ALP94978.1, ALP95471.1
Sporulation, and Sigma-70 region 3: gpr, ALP92593.1, ALP92743.1, ALP92813.1, ALP92978.1, ALP93296.1, ALP93297.1, ALP93556.1, spoIIAB, ALP93558.1, ALP93924.1, ALP93927.1, ALP94024.1, ALP94375.1, ALP94376.1, ALP94524.1, ALP94976.1, ALP94978.1, ALP95471.1
Mixed, incl. Endospore-forming forespore, and Asexual sporulation: ALP92593.1, ALP92743.1, ALP92813.1, ALP92978.1, ALP93297.1, ALP93556.1, spoIIAB, ALP93558.1, ALP93924.1, ALP93927.1, ALP94024.1, ALP95471.1
Mixed, incl. Endospore-forming forespore, and Aspartyl protease: ALP92593.1, ALP92743.1, ALP92978.1, ALP93924.1, ALP94024.1, ALP95471.1
Mixed, incl. SpoVA, and Spore wall: gpr, ALP93296.1, ALP94375.1, ALP94376.1, ALP94524.1, ALP94976.1, ALP94978.1
Stage III sporulation protein AC/AD family, and Sporulation: ALP94093.1, ALP94094.1, ALP94095.1, ALP94096.1, ALP94097.1
Serine-type exopeptidase activity, and SpoVT / AbrB like domain: ALP93993.1, ALP94484.1, ALP94986.1, ALP94996.1, ALP94997.1, ALP94998.1, ALP95324.1
Cell Wall Hydrolase, and Chitinase II: ALP92726.1, ALP92727.1, ALP93864.1, ALP94429.1, ALP95267.1
Virion, and Peptidase S16, Lon proteolytic domain: ALP94037.1, radA, ALP94040.1, ALP94041.1, ALP94042.1
Mixed, incl. 5-bromo-4-chloroindolyl phosphate hydrolysis protein, and Acetyltransferase (GNAT) family: ALP93055.1, ALP93056.1, ALP93057.1, ALP93474.1, ALP93705.1, ALP93707.1, ALP93708.1, ALP93712.1, ALP93713.1, ALP93714.1, ALP93715.1, ALP93716.1, ALP93718.1, ALP94257.1, ALP94562.1, ALP94563.1, ALP94564.1, ALP94566.1, ALP94906.1, ALP94907.1, ALP94908.1, ALP94909.1, ALP94911.1, ALP94941.1, ALP95334.1
